Organism: Herbaspirillum aquaticum. Proteins placed by automatic annotation (unreviewed entries).

Member: ribonucleoside-diphosphate reductase (EC 1.17.4.1). Genes: CEJ45_17160 (A0A225SQW7), CEJ45_17165 (A0A225SVB2)
  a 2'-deoxyribonucleoside 5'-diphosphate + [thioredoxin]-disulfide + H2O = a ribonucleoside 5'-diphosphate + [thioredoxin]-dithiol [RHEA:23252]

Pathway: DNA replication (genetic information processing) in Herbaspirillum aquaticum.
